Ergothioneine biosynthesis in Planotetraspora silvatica

Class: Amino-acid biosynthesis. Proteins placed by automatic annotation (unreviewed entries).

Member: glutamate--cysteine ligase (EC 6.3.2.2). Genes: egtA_2 (Psi02_13980, A0A8J3XL01), egtA_1 (Psi02_12770, A0A8J3XQB4)
  L-cysteine + L-glutamate + ATP = gamma-L-glutamyl-L-cysteine + ADP + phosphate + H(+) [RHEA:13285]
Member: L-histidine N(alpha)-methyltransferase (EC 2.1.1.44). Genes: egtD_2 (Psi02_13950, A0A8J3UKK9), egtD_1 (Psi02_12800, A0A8J3XM54)
  L-histidine + 3 S-adenosyl-L-methionine = hercynine + 3 S-adenosyl-L-homocysteine + 3 H(+) [RHEA:38471]
Member: gamma-glutamyl hercynylcysteine S-oxide synthase (EC 1.14.99.50). Genes: egtB_1 (Psi02_12780, A0A8J3XKW1), egtB_2 (Psi02_13970, A0A8J3XQF5)
  gamma-L-glutamyl-L-cysteine + hercynine + O2 = gamma-L-glutamyl-hercynylcysteine S-oxide + H2O [RHEA:42672]
Member: gamma-glutamyl hercynylcysteine S-oxide hydrolase (EC 3.5.1.118). Genes: egtC_2 (Psi02_13960, A0A8J3UHD5), egtC_1 (Psi02_12790, A0A8J3XL43)
  gamma-L-glutamyl-hercynylcysteine S-oxide + H2O = S-(hercyn-2-yl)-L-cysteine S-oxide + L-glutamate [RHEA:42684]
